A KEGG organism pathway
Organism: Niabella ginsenosidivorans (Prokaryotes > Bacteria > Bacteroidota > Niabella)
The steps and any description are KEGG's general ones. This genome's genes are matched to them by orthology.

Reactions:
  1D-myo-Inositol 3-phosphate => myo-Inositol. 1D-myo-Inositol 3-phosphate + H2O <=> myo-Inositol + Orthophosphate (R01187, EC 3.1.3.25). Catalysed by myo-inositol-1(or 4)-monophosphatase: A8C56_20270.
  1-Phosphatidyl-D-myo-inositol => Inositol 1-phosphate. 1-Phosphatidyl-D-myo-inositol + H2O <=> Inositol 1-phosphate + 1,2-Diacyl-sn-glycerol (R03332, EC 3.1.4.3). Catalysed by phospholipase C: A8C56_03850, A8C56_08460, A8C56_11735.
  Inositol 1-phosphate => myo-Inositol. Inositol 1-phosphate + H2O <=> myo-Inositol + Orthophosphate (R01185, EC 3.1.3.25). Catalysed by myo-inositol-1(or 4)-monophosphatase: A8C56_20270.
  2,4,6/3,5-Pentahydroxycyclohexanone <=> 3D-3,5/4-Trihydroxycyclohexane-1,2-dione. 2,4,6/3,5-Pentahydroxycyclohexanone <=> 3D-3,5/4-Trihydroxycyclohexane-1,2-dione + H2O (R02782, EC 4.2.1.44). Catalysed by inosose dehydratase: A8C56_17535.
  Glycerone phosphate => D-Glyceraldehyde 3-phosphate. D-Glyceraldehyde 3-phosphate <=> Glycerone phosphate (R01015, EC 5.3.1.1). Catalysed by triosephosphate isomerase (TIM): A8C56_06960.
  myo-Inositol => D-Glucuronate. myo-Inositol + Oxygen <=> D-Glucuronate + H2O (R01184, EC 1.13.99.1). Catalysed by inositol oxygenase: A8C56_11870.
  myo-Inositol 4-phosphate => myo-Inositol. myo-Inositol 4-phosphate + H2O <=> myo-Inositol + Orthophosphate (R01186, EC 3.1.3.25). Catalysed by myo-inositol-1(or 4)-monophosphatase: A8C56_20270.

This pathway is Inositol phosphate metabolism - Niabella ginsenosidivorans.
KEGG pathway nia00562
Class: Metabolism > Carbohydrate metabolism
